L-serine biosynthesis in Pollutimonas harenae

Class: Amino-acid biosynthesis. Proteins placed by automatic annotation (unreviewed entries).

Sub-pathway: L-serine from 3-phospho-D-glycerate
Step 2 of 3: phosphoserine transaminase (EC 2.6.1.52). Genes: serC (H0A62_08805, A0A853H1N9)
  O-phospho-L-serine + 2-oxoglutarate = 3-phosphooxypyruvate + L-glutamate [RHEA:14329]
  4-(phosphooxy)-L-threonine + 2-oxoglutarate = (R)-3-hydroxy-2-oxo-4-phosphooxybutanoate + L-glutamate [RHEA:16573]
Step 3 of 3: phosphoserine phosphatase (EC 3.1.3.3). Genes: serB (H0A62_07670, A0A853GXK6)
  O-phospho-L-serine + H2O = L-serine + phosphate [RHEA:21208]
  O-phospho-D-serine + H2O = D-serine + phosphate [RHEA:24873]
